A KEGG organism pathway
Organism: Selaginella moellendorffii (Eukaryotes > Plants > other Vascular plants > Ferns)
Genes are placed on KEGG's reference pathway by orthology. The organism may not use every step.

Reaction sequence 1 (genes listed for only part of it):
Step 1: Geranylgeranyl diphosphate => Prephytoene diphosphate. 2 Geranylgeranyl diphosphate <=> Diphosphate + Prephytoene diphosphate (R02065, EC 2.5.1.32). Catalysed by 15-cis-phytoene synthase: SELMODRAFT_116607, SELMODRAFT_233658.
Step 2: Prephytoene diphosphate => 15-cis-Phytoene. Prephytoene diphosphate <=> Diphosphate + 15-cis-Phytoene (R04218, EC 2.5.1.32). Catalysed by 15-cis-phytoene synthase: SELMODRAFT_116607, SELMODRAFT_233658.
Step 3: 15-cis-Phytoene => 15,9'-dicis-Phytofluene. 15-cis-Phytoene + Plastoquinone <=> 15,9'-dicis-Phytofluene + Plastoquinol (R09653, EC 1.3.5.5). Catalysed by 15-cis-phytoene desaturase: SELMODRAFT_232430, SELMODRAFT_269459.
Step 4: 15,9'-dicis-Phytofluene => 9,15,9'-tricis-zeta-Carotene. 15,9'-dicis-Phytofluene + Plastoquinone <=> 9,15,9'-tricis-zeta-Carotene + Plastoquinol (R09654, EC 1.3.5.5). Catalysed by 15-cis-phytoene desaturase: SELMODRAFT_232430, SELMODRAFT_269459.
Step 5: 9,15,9'-tricis-zeta-Carotene <=> 9,9'-dicis-zeta-Carotene (R09655, EC 5.2.1.12). Catalysed by zeta-carotene isomerase: SELMODRAFT_13999, SELMODRAFT_157819.
Step 6: 9,9'-dicis-zeta-Carotene => 7,9,9'-tricis-Neurosporene. 9,9'-dicis-zeta-Carotene + Quinone <=> 7,9,9'-tricis-Neurosporene + Hydroquinone (R09656, EC 1.3.5.6). Catalysed by zeta-carotene desaturase: SELMODRAFT_108745, SELMODRAFT_146971.
Step 7: 7,9,9'-tricis-Neurosporene => 7,9,7',9'-tetracis-Lycopene. 7,9,9'-tricis-Neurosporene + Quinone <=> 7,9,7',9'-tetracis-Lycopene + Hydroquinone (R09658, EC 1.3.5.6). Catalysed by zeta-carotene desaturase: SELMODRAFT_108745, SELMODRAFT_146971.
Step 8: 7,9,7',9'-tetracis-Lycopene <=> Lycopene (R07512, EC 5.2.1.13). Catalysed by prolycopene isomerase: SELMODRAFT_174745, SELMODRAFT_176387.
Step 9: From the product of step 2: 15-cis-Phytoene => all-trans-Phytofluene. Reaction R09692. No gene is listed for this step.
Step 10: all-trans-Phytofluene => all-trans-zeta-Carotene. all-trans-Phytofluene + Acceptor <=> all-trans-zeta-Carotene + Reduced acceptor (R04787, EC 1.3.5.5). Catalysed by 15-cis-phytoene desaturase: SELMODRAFT_232430, SELMODRAFT_269459.
Step 11: all-trans-zeta-Carotene => all-trans-Neurosporene. all-trans-zeta-Carotene + Reduced acceptor + Oxygen <=> all-trans-Neurosporene + 2 H2O + Acceptor (R04798, EC 1.3.5.6). Catalysed by zeta-carotene desaturase: SELMODRAFT_108745, SELMODRAFT_146971.
Step 12: all-trans-Neurosporene => Lycopene. all-trans-Neurosporene + Reduced acceptor + Oxygen <=> Lycopene + Acceptor + 2 H2O (R04800, EC 1.3.5.6). Catalysed by zeta-carotene desaturase: SELMODRAFT_108745, SELMODRAFT_146971.

Reaction sequence 2:
Step 1: Lycopene <=> delta-Carotene (R06963, EC 5.5.1.18). Catalysed by lycopene epsilon-cyclase: SELMODRAFT_101391, SELMODRAFT_132340.
Step 2: delta-Carotene <=> alpha-Carotene (R06962, EC 5.5.1.19). Catalysed by lycopene beta-cyclase: SELMODRAFT_147622, SELMODRAFT_266613.
Step 3: alpha-Carotene => Zeinoxanthin. alpha-Carotene + 2 Reduced ferredoxin + H+ + Oxygen <=> Zeinoxanthin + 2 Oxidized ferredoxin + H2O (R07530, EC 1.14.15.24, 1.14.-.-). Catalysed by beta-carotene 3-hydroxylase: SELMODRAFT_121550, SELMODRAFT_122500, SELMODRAFT_125253, SELMODRAFT_126723, SELMODRAFT_131603, SELMODRAFT_14977; beta-ring hydroxylase: SELMODRAFT_231778, CYP97A14 (SELMODRAFT_407294).
Step 4: Zeinoxanthin => Lutein. Zeinoxanthin + [Reduced NADPH---hemoprotein reductase] + Oxygen <=> Lutein + [Oxidized NADPH---hemoprotein reductase] + H2O (R07531, EC 1.14.14.158). Catalysed by carotenoid epsilon hydroxylase: CYP97C15 (SELMODRAFT_186370), SELMODRAFT_187123.

Reaction sequence 3:
Step 1: Violaxanthin => Antheraxanthin. Violaxanthin + Ascorbate <=> Antheraxanthin + Dehydroascorbate + H2O (R07178, EC 1.23.5.1). Catalysed by violaxanthin de-epoxidase: SELMODRAFT_121553, SELMODRAFT_182267.
Step 2: Antheraxanthin => Zeaxanthin. Antheraxanthin + Ascorbate <=> Zeaxanthin + Dehydroascorbate + H2O (R07179, EC 1.23.5.1). Catalysed by violaxanthin de-epoxidase: SELMODRAFT_121553, SELMODRAFT_182267.
Step 3: Zeaxanthin => Antheraxanthin. Zeaxanthin + 2 Reduced ferredoxin + 2 H+ + Oxygen <=> Antheraxanthin + 2 Oxidized ferredoxin + H2O (R06946, EC 1.14.15.21). Catalysed by zeaxanthin epoxidase: Zep1-1 (SELMODRAFT_172667), Zep1-2 (SELMODRAFT_234460).
Step 4: Antheraxanthin => Violaxanthin. Antheraxanthin + 2 Reduced ferredoxin + 2 H+ + Oxygen <=> Violaxanthin + 2 Oxidized ferredoxin + H2O (R06947, EC 1.14.15.21). Catalysed by zeaxanthin epoxidase: Zep1-1, Zep1-2.

Reaction sequence 4:
Step 1: Lycopene <=> gamma-Carotene (R05341, EC 5.5.1.19). Catalysed by lycopene beta-cyclase: SELMODRAFT_147622, SELMODRAFT_266613.
Step 2: gamma-Carotene <=> beta-Carotene (R03824, EC 5.5.1.19). Catalysed by lycopene beta-cyclase: SELMODRAFT_147622, SELMODRAFT_266613.
Step 3: beta-Carotene => beta-Cryptoxanthin. beta-Carotene + 2 Reduced ferredoxin + H+ + Oxygen <=> beta-Cryptoxanthin + 2 Oxidized ferredoxin + H2O (R07558, EC 1.14.15.24, 1.14.-.-). Catalysed by beta-carotene 3-hydroxylase: SELMODRAFT_121550, SELMODRAFT_122500, SELMODRAFT_125253, SELMODRAFT_126723, SELMODRAFT_131603, SELMODRAFT_14977; beta-ring hydroxylase: SELMODRAFT_231778, CYP97A14.
Step 4: beta-Cryptoxanthin => Zeaxanthin. beta-Cryptoxanthin + 2 Reduced ferredoxin + H+ + Oxygen <=> Zeaxanthin + 2 Oxidized ferredoxin + H2O (R07559, EC 1.14.15.24, 1.14.-.-). Catalysed by beta-carotene 3-hydroxylase: SELMODRAFT_121550, SELMODRAFT_122500, SELMODRAFT_125253, SELMODRAFT_126723, SELMODRAFT_131603, SELMODRAFT_14977; beta-ring hydroxylase: SELMODRAFT_231778, CYP97A14.

Reaction sequence 5 (genes listed for only part of it):
Step 1: 9'-cis-Neoxanthin => Xanthoxin. 9'-cis-Neoxanthin + Oxygen <=> Xanthoxin + C25-Allenic-apo-aldehyde (R06952, EC 1.13.11.51). Catalysed by 9-cis-epoxycarotenoid dioxygenase: SELMODRAFT_11287, SELMODRAFT_11289, SELMODRAFT_11292, SELMODRAFT_11293, SELMODRAFT_11304, NCED-1 (SELMODRAFT_113788), NCED-2 (SELMODRAFT_116420), SELMODRAFT_31991, SELMODRAFT_411585, SELMODRAFT_75383, SELMODRAFT_79628, SELMODRAFT_80651, SELMODRAFT_91815, SELMODRAFT_94523.
Step 2: New starting compound: 9-cis-Violaxanthin => Xanthoxin. 9-cis-Violaxanthin + Oxygen <=> Xanthoxin + C25-Epoxy-apo-aldehyde (R06953, EC 1.13.11.51). Catalysed by 9-cis-epoxycarotenoid dioxygenase: SELMODRAFT_11287, SELMODRAFT_11289, SELMODRAFT_11292, SELMODRAFT_11293, SELMODRAFT_11304, NCED-1, NCED-2, SELMODRAFT_31991, SELMODRAFT_411585, SELMODRAFT_75383, SELMODRAFT_79628, SELMODRAFT_80651, SELMODRAFT_91815, SELMODRAFT_94523.
Step 3: Xanthoxin => Abscisic aldehyde. Reaction R06954. No gene is listed for this step.
Step 4: Abscisic aldehyde => Abscisate. Abscisic aldehyde + H2O + Oxygen <=> Abscisate + Hydrogen peroxide (R06957, EC 1.2.3.14). Catalysed by abscisic-aldehyde oxidase: AO1-2 (SELMODRAFT_444239).

Further reactions:
Canthaxanthin => Phoenicoxanthin. Canthaxanthin + 2 Reduced ferredoxin + H+ + Oxygen <=> Phoenicoxanthin + 2 Oxidized ferredoxin + H2O (R07568, EC 1.14.15.24). Catalysed by beta-carotene 3-hydroxylase: SELMODRAFT_121550, SELMODRAFT_122500, SELMODRAFT_125253, SELMODRAFT_126723, SELMODRAFT_131603, SELMODRAFT_14977.
Phoenicoxanthin => Astaxanthin. Phoenicoxanthin + 2 Reduced ferredoxin + H+ + Oxygen <=> Astaxanthin + 2 Oxidized ferredoxin + H2O (R07572, EC 1.14.15.24). Catalysed by beta-carotene 3-hydroxylase: SELMODRAFT_121550, SELMODRAFT_122500, SELMODRAFT_125253, SELMODRAFT_126723, SELMODRAFT_131603, SELMODRAFT_14977.
Prephytoene diphosphate => 15-cis-Phytoene. Prephytoene diphosphate <=> all-trans-Phytoene + Diphosphate (R07270, EC 2.5.1.32). Catalysed by 15-cis-phytoene synthase: SELMODRAFT_116607, SELMODRAFT_233658.
15-cis-Phytoene => all-trans-Phytofluene. all-trans-Phytoene + Acceptor <=> all-trans-Phytofluene + Reduced acceptor (R04786, EC 1.3.5.5). Catalysed by 15-cis-phytoene desaturase: SELMODRAFT_232430, SELMODRAFT_269459.
all-trans-Neurosporene <=> beta-Zeacarotene (R04801, EC 5.5.1.19). Catalysed by lycopene beta-cyclase: SELMODRAFT_147622, SELMODRAFT_266613.
beta-Zeacarotene <=> 7,8-Dihydro-beta-carotene (R07856, EC 5.5.1.19). Catalysed by lycopene beta-cyclase: SELMODRAFT_147622, SELMODRAFT_266613.
Abscisate => 8'-Hydroxyabscisate. Abscisate + [Reduced NADPH---hemoprotein reductase] + Oxygen <=> 8'-Hydroxyabscisate + [Oxidized NADPH---hemoprotein reductase] + H2O (R07202, EC 1.14.14.137). Catalysed by (+)-abscisic acid 8'-hydroxylase: SELMODRAFT_104642, CYP707A20 (SELMODRAFT_89153), CYP707A43 (SELMODRAFT_96503), SELMODRAFT_97760.
delta-Carotene <=> epsilon-Carotene (R07840, EC 5.5.1.18). Catalysed by lycopene epsilon-cyclase: SELMODRAFT_101391, SELMODRAFT_132340.
alpha-Carotene => alpha-Cryptoxanthin. alpha-Carotene + [Reduced NADPH---hemoprotein reductase] + Oxygen <=> alpha-Cryptoxanthin + [Oxidized NADPH---hemoprotein reductase] + H2O (R07850, EC 1.14.14.158). Catalysed by carotenoid epsilon hydroxylase: CYP97C15, SELMODRAFT_187123.
alpha-Cryptoxanthin => Lutein. alpha-Cryptoxanthin + 2 Reduced ferredoxin + H+ + Oxygen <=> Lutein + 2 Oxidized ferredoxin + H2O (R07851, EC 1.14.15.24). Catalysed by beta-carotene 3-hydroxylase: SELMODRAFT_121550, SELMODRAFT_122500, SELMODRAFT_125253, SELMODRAFT_126723, SELMODRAFT_131603, SELMODRAFT_14977.
9-cis-beta-Carotene => 9-cis-10'-Apo-beta-carotenal. 9-cis-beta-Carotene + Oxygen <=> 9-cis-10'-Apo-beta-carotenal + beta-Ionone (R10557, EC 1.13.11.68). Catalysed by 9-cis-beta-carotene 9',10'-cleaving dioxygenase: MAX3-1 (SELMODRAFT_11120), MAX3-2 (SELMODRAFT_42070).
9-cis-10'-Apo-beta-carotenal => Carlactone. 9-cis-10'-Apo-beta-carotenal + 2 Oxygen <=> Carlactone + (2E,4E,6E)-7-Hydroxy-4-methylhepta-2,4,6-trienal (R10558, EC 1.13.11.69). Catalysed by carlactone synthase / all-trans-10'-apo-beta-carotenal 13,14-cleaving dioxygenase: MAX4-2 (SELMODRAFT_127411), MAX4-1 (SELMODRAFT_173016).
Echinenone => 3'-Hydroxyechinenone. Echinenone + 2 Reduced ferredoxin + H+ + Oxygen <=> 3'-Hydroxyechinenone + 2 Oxidized ferredoxin + H2O (R07561, EC 1.14.15.24). Catalysed by beta-carotene 3-hydroxylase: SELMODRAFT_121550, SELMODRAFT_122500, SELMODRAFT_125253, SELMODRAFT_126723, SELMODRAFT_131603, SELMODRAFT_14977.
3'-Hydroxyechinenone => Adonixanthin. 3'-Hydroxyechinenone + 2 Reduced ferredoxin + H+ + Oxygen <=> Adonixanthin + 2 Oxidized ferredoxin + H2O (R07569, EC 1.14.15.24). Catalysed by beta-carotene 3-hydroxylase: SELMODRAFT_121550, SELMODRAFT_122500, SELMODRAFT_125253, SELMODRAFT_126723, SELMODRAFT_131603, SELMODRAFT_14977.
Echinenone => 3-Hydroxyechinenone. Echinenone + 2 Reduced ferredoxin + H+ + Oxygen <=> 3-Hydroxyechinenone + 2 Oxidized ferredoxin + H2O (R07562, EC 1.14.15.24). Catalysed by beta-carotene 3-hydroxylase: SELMODRAFT_121550, SELMODRAFT_122500, SELMODRAFT_125253, SELMODRAFT_126723, SELMODRAFT_131603, SELMODRAFT_14977.
3-Hydroxyechinenone => Adonixanthin. 3-Hydroxyechinenone + 2 Reduced ferredoxin + H+ + Oxygen <=> Adonixanthin + 2 Oxidized ferredoxin + H2O (R07570, EC 1.14.15.24). Catalysed by beta-carotene 3-hydroxylase: SELMODRAFT_121550, SELMODRAFT_122500, SELMODRAFT_125253, SELMODRAFT_126723, SELMODRAFT_131603, SELMODRAFT_14977.

Name of this pathway: Carotenoid biosynthesis - Selaginella moellendorffii
KEGG pathway smo00906
Class: Metabolism > Metabolism of terpenoids and polyketides

Modules complete in this genome:
Lycopene biosynthesis, geranylgeranyl-PP => lycopene (M00097)
Lutein biosynthesis, plants, lycopene => lutein (M01040)
Xanthophyll cycle (M01046)
Zeaxanthin biosynthesis, lycopene => beta-carotene => zeaxanthin (M01045)
